Amino sugar and nucleotide sugar metabolism - Nocardia terpenica
KEGG pathway ntp00520
Organism: Nocardia terpenica (Prokaryotes > Bacteria > Actinomycetota > Nocardia)
The steps and any description are KEGG's general ones. This genome's genes are matched to them by orthology.
Class: Metabolism > Glycan biosynthesis and metabolism

UDP-MurNAc biosynthesis, Fru-6P => UDP-MurNAc (module M00995, complete in this genome):
1) D-Fructose 6-phosphate => D-Glucosamine 6-phosphate. L-Glutamine + D-Fructose 6-phosphate <=> L-Glutamate + D-Glucosamine 6-phosphate (R00768, EC 2.6.1.16). Catalysed by glutamine---fructose-6-phosphate transaminase (isomerizing): glmS (CRH09_05865), CRH09_14220.
2) D-Glucosamine 6-phosphate <=> alpha-D-Glucosamine 1-phosphate. alpha-D-Glucosamine 1-phosphate <=> D-Glucosamine 6-phosphate (R02060, EC 5.4.2.10). Catalysed by phosphoglucosamine mutase: CRH09_05810.
3) alpha-D-Glucosamine 1-phosphate => N-Acetyl-alpha-D-glucosamine 1-phosphate. Acetyl-CoA + alpha-D-Glucosamine 1-phosphate <=> CoA + N-Acetyl-alpha-D-glucosamine 1-phosphate (R05332, EC 2.3.1.157). Catalysed by bifunctional UDP-N-acetylglucosamine pyrophosphorylase / glucosamine-1-phosphate N-acetyltransferase: glmU (CRH09_34675).
4) N-Acetyl-alpha-D-glucosamine 1-phosphate => UDP-N-acetyl-alpha-D-glucosamine. UTP + N-Acetyl-alpha-D-glucosamine 1-phosphate <=> Diphosphate + UDP-N-acetyl-alpha-D-glucosamine (R00416, EC 2.7.7.23). Catalysed by bifunctional UDP-N-acetylglucosamine pyrophosphorylase / glucosamine-1-phosphate N-acetyltransferase: glmU.
5) UDP-N-acetyl-alpha-D-glucosamine => UDP-N-acetyl-3-(1-carboxyvinyl)-D-glucosamine. Phosphoenolpyruvate + UDP-N-acetyl-alpha-D-glucosamine <=> UDP-N-acetyl-3-(1-carboxyvinyl)-D-glucosamine + Orthophosphate (R00660, EC 2.5.1.7). Catalysed by UDP-N-acetylglucosamine 1-carboxyvinyltransferase: murA (CRH09_07135).
6) UDP-N-acetyl-3-(1-carboxyvinyl)-D-glucosamine => UDP-N-acetylmuramate. UDP-N-acetylmuramate + NAD+ <=> UDP-N-acetyl-3-(1-carboxyvinyl)-D-glucosamine + NADH + H+ (R03191, EC 1.3.1.98). Catalysed by UDP-N-acetylmuramate dehydrogenase: CRH09_37075. Alternatively: UDP-N-acetylmuramate + NADP+ <=> UDP-N-acetyl-3-(1-carboxyvinyl)-D-glucosamine + NADPH + H+ (R03192, EC 1.3.1.98). Catalysed by UDP-N-acetylmuramate dehydrogenase: CRH09_37075.

UDP-Glc biosynthesis, Glc => UDP-Glc (module M00549, complete in this genome):
1) alpha-D-Glucose => alpha-D-Glucose 6-phosphate. ATP + alpha-D-Glucose <=> ADP + alpha-D-Glucose 6-phosphate (R01786, EC 2.7.1.2). Catalysed by glucokinase: CRH09_12525, CRH09_37045, CRH09_37335. Alternatively: Polyphosphate + alpha-D-Glucose <=> Polyphosphate + alpha-D-Glucose 6-phosphate (R02189, EC 2.7.1.63). Catalysed by polyphosphate glucokinase: CRH09_24515.
2) alpha-D-Glucose 6-phosphate <=> D-Glucose 1-phosphate. D-Glucose 1-phosphate <=> alpha-D-Glucose 6-phosphate (R00959, EC 5.4.2.2). Catalysed by phosphoglucomutase: CRH09_31135.
3) D-Glucose 1-phosphate <=> UDP-glucose. UTP + D-Glucose 1-phosphate <=> Diphosphate + UDP-glucose (R00289, EC 2.7.7.9). Catalysed by UTP--glucose-1-phosphate uridylyltransferase: CRH09_12770, CRH09_35450.

GDP-Man biosynthesis, Fru-6P => GDP-Man (module M01000, complete in this genome):
1) D-Fructose 6-phosphate <=> D-Mannose 6-phosphate. D-Mannose 6-phosphate <=> D-Fructose 6-phosphate (R00772, EC 5.3.1.8). Catalysed by mannose-6-phosphate isomerase: manA (CRH09_32650).
2) D-Mannose 6-phosphate <=> D-Mannose 1-phosphate (R01818, EC 5.4.2.8). Catalysed by phosphomannomutase: CRH09_06390, CRH09_32640.
3) D-Mannose 1-phosphate <=> GDP-mannose. GTP + D-Mannose 1-phosphate <=> Diphosphate + GDP-mannose (R00885, EC 2.7.7.13). Catalysed by mannose-1-phosphate guanylyltransferase: CRH09_32675.

UDP-Gal biosynthesis, Gal => UDP-Gal (module M00554, complete in this genome):
1) alpha-D-Galactose => alpha-D-Galactose 1-phosphate. ATP + alpha-D-Galactose <=> ADP + alpha-D-Galactose 1-phosphate (R01092, EC 2.7.1.6). Catalysed by galactokinase: galK (CRH09_29040).
2) alpha-D-Galactose 1-phosphate <=> UDP-alpha-D-galactose. UDP-glucose + alpha-D-Galactose 1-phosphate <=> D-Glucose 1-phosphate + UDP-alpha-D-galactose (R00955, EC 2.7.7.12). Catalysed by UDPglucose--hexose-1-phosphate uridylyltransferase: galT (CRH09_29035).

UDP-Galf biosynthesis, UDP-Glc => UDP-Galf (module M01004, complete in this genome):
1) UDP-glucose <=> UDP-alpha-D-galactose (R00291, EC 5.1.3.2). Catalysed by UDP-glucose 4-epimerase: galE (CRH09_14545), galE (CRH09_24685), CRH09_36970.
2) UDP-alpha-D-galactose <=> UDP-alpha-D-galactofuranose (R00505, EC 5.4.99.9). Catalysed by UDP-galactopyranose mutase: glf (CRH09_00765).

Further reactions:
* UDP-glucose => UDP-glucuronate. UDP-glucose + H2O + 2 NAD+ <=> UDP-glucuronate + 2 NADH + 2 H+ (R00286, EC 1.1.1.22). Catalysed by UDPglucose 6-dehydrogenase: CRH09_38185.
* Chitin => N-Acetyl-D-glucosamine. Chitin + H2O <=> N-Acetyl-D-glucosamine + Chitin (R01206, EC 3.2.1.14). Catalysed by chitinase: CRH09_29560.
* N-Acetyl-D-glucosamine 6-phosphate => D-Glucosamine 6-phosphate. N-Acetyl-D-glucosamine 6-phosphate + H2O <=> D-Glucosamine 6-phosphate + Acetate (R02059, EC 3.5.1.25). Catalysed by N-acetylglucosamine-6-phosphate deacetylase: nagA (CRH09_14215), CRH09_37330.
* Chitin => Chitobiose. Chitin + H2O <=> Chitobiose + Chitin (R02334, EC 3.2.1.14). Catalysed by chitinase: CRH09_29560.
* Chitobiose => N-Acetyl-D-glucosamine. Chitobiose + H2O <=> 2 N-Acetyl-D-glucosamine (R00022, EC 3.2.1.52). Catalysed by beta-N-acetylhexosaminidase: CRH09_31825, CRH09_38450; hexosaminidase: CRH09_09005, CRH09_14395, CRH09_18315.
* N-Acetylmuramic acid 6-phosphate <=> N-Acetyl-D-glucosamine 6-phosphate. (R)-Lactate + N-Acetyl-D-glucosamine 6-phosphate <=> N-Acetylmuramic acid 6-phosphate + H2O (R08555, EC 4.2.1.126). Catalysed by N-acetylmuramic acid 6-phosphate etherase: murQ (CRH09_29260).
* alpha-D-Glucose 6-phosphate <=> beta-D-Fructose 6-phosphate (R02740, EC 5.3.1.9). Catalysed by glucose-6-phosphate isomerase: CRH09_35640.
* alpha-D-Glucose 6-phosphate <=> D-Fructose 6-phosphate (R13199, EC 5.3.1.9). Catalysed by glucose-6-phosphate isomerase: CRH09_35640.
* D-Glucose 1-phosphate <=> ADP-glucose. ATP + D-Glucose 1-phosphate <=> Diphosphate + ADP-glucose (R00948, EC 2.7.7.27). Catalysed by glucose-1-phosphate adenylyltransferase: glgC (CRH09_33365).
* D-Glucose 1-phosphate <=> CDP-glucose. CTP + D-Glucose 1-phosphate <=> Diphosphate + CDP-glucose (R00956, EC 2.7.7.33). Catalysed by glucose-1-phosphate cytidylyltransferase: CRH09_16480.
* D-Glucose 1-phosphate => dTDP-glucose. dTTP + D-Glucose 1-phosphate <=> Diphosphate + dTDP-glucose (R02328, EC 2.7.7.24). Catalysed by glucose-1-phosphate thymidylyltransferase: rfbA (CRH09_00925), rfbA (CRH09_08250).
* UDP-L-arabinose <=> UDP-L-arabinofuranose (R09009, EC 5.4.99.9). Catalysed by UDP-galactopyranose mutase: glf.
* D-Fructose => D-Fructose 6-phosphate. ATP + D-Fructose <=> ADP + D-Fructose 6-phosphate (R00760, EC 2.7.1.4). Catalysed by fructokinase: CRH09_09420.

Compounds on the reference map, across all species:
UDP-glucose; D-Glucose; UDP-N-acetyl-alpha-D-glucosamine; UDP-alpha-D-galactose; D-Fructose 6-phosphate; D-Fructose; GDP-mannose; D-Glucose 1-phosphate; N-Acetyl-D-glucosamine; D-Mannose; UDP-glucuronate; D-Xylose; UDP-D-xylose; D-Glucuronate; UDP-N-acetyl-D-galactosamine; D-Arabinose; L-Arabinose; alpha-D-Glucose; D-Mannose 6-phosphate; GDP-L-fucose; D-Glucosamine; D-Galacturonate; D-Glucosamine 6-phosphate; N-Acetyl-D-glucosamine 6-phosphate; GDP-glucose; alpha-D-Galactose 1-phosphate; Chitin; ADP-glucose; CDP-glucose; UDP-D-galacturonate; D-Mannose 1-phosphate; N-Acetyl-D-mannosamine; alpha-D-Glucose 6-phosphate; Pectin; Chitosan; dTDP-glucose; UDP-L-arabinose; GDP-D-mannuronate; alpha-D-Galactose; L-Fucose; UDP-N-acetylmuramate; N-Acetyl-D-galactosamine; UDP-N-acetyl-D-mannosamine; UDP-apiose; Chitobiose; D-Galactosamine; GDP-L-galactose; 1,4-beta-D-Xylan; Arabinan; N-Acetylmuramate; L-Fucose 1-phosphate; UDP-alpha-D-galactofuranose; alpha-D-Xylose 1-phosphate; beta-L-Arabinose 1-phosphate; 1-Phospho-alpha-D-galacturonate; N-Acetyl-D-mannosamine 6-phosphate; N-Acetyl-alpha-D-glucosamine 1-phosphate; UDP-N-acetyl-3-(1-carboxyvinyl)-D-glucosamine; D-Glucuronate 1-phosphate; D-Glucosaminide; alpha-D-Glucosamine 1-phosphate; N-Acetyl-D-galactosamine 6-phosphate; D-Galactosamine 6-phosphate; UDP-6-sulfoquinovose; GDP-L-gulose; alpha-D-Arabinopyranose 1-phosphate; N-Acetylmuramic acid 6-phosphate; GDP-D-arabinopyranose; N-Acetyl-alpha-D-galactosamine 1-phosphate; UDP-L-arabinofuranose; 1,6-Anhydro-N-acetyl-beta-muramate; N-Acetylmuramic acid alpha-1-phosphate; alpha-D-Galactosamine 1-phosphate

Modules complete in this genome:
* UDP-Glc biosynthesis, Glc => UDP-Glc (M00549)
* UDP-Gal biosynthesis, Gal => UDP-Gal (M00554)
* UDP-GlcNAc biosynthesis, prokaryotes, Fru-6P => UDP-GlcNAc (M00909)
* UDP-MurNAc biosynthesis, Fru-6P => UDP-MurNAc (M00995)
* UDP-Galf biosynthesis, UDP-Glc => UDP-Galf (M01004)
* GDP-Man biosynthesis, Fru-6P => GDP-Man (M01000)

Related pathways:
* Glycolysis / Gluconeogenesis; Pentose and glucuronate interconversions; Fructose and mannose metabolism; Galactose metabolism; Ascorbate and aldarate metabolism; Starch and sucrose metabolism; Streptomycin biosynthesis; Polyketide sugar unit biosynthesis; Acarbose and validamycin biosynthesis; Biosynthesis of various nucleotide sugars; Peptidoglycan biosynthesis
